Ectoine biosynthesis in Roseivivax marinus

Class: Amine and polyamine biosynthesis. Proteins placed by automatic annotation (unreviewed entries).

Sub-pathway: L-ectoine from L-aspartate 4-semialdehyde
Step 1 of 3: diaminobutyrate--2-oxoglutarate transaminase (EC 2.6.1.76). Genes: ATO8_14837 (W4HGT0)
  L-2,4-diaminobutanoate + 2-oxoglutarate = L-aspartate 4-semialdehyde + L-glutamate [RHEA:11160]
Step 2 of 3: diaminobutyrate acetyltransferase (EC 2.3.1.178). Genes: ectA (ATO8_14832, W4HII7)
  L-2,4-diaminobutanoate + acetyl-CoA = (2S)-4-acetamido-2-aminobutanoate + CoA + H(+) [RHEA:16901]
Step 3 of 3: ectoine synthase (EC 4.2.1.108). Genes: ectC (ATO8_14842, W4HHT6), ectC (ATO8_14582, W4HIE2)
  (2S)-4-acetamido-2-aminobutanoate = L-ectoine + H2O [RHEA:17281]
